Protein lipoylation via endogenous pathway in Pseudoatta argentina

Class: Protein modification. Proteins placed by automatic annotation (unreviewed entries).

Other members. Genes: Lip2 (G6Z78_0005175, A0A836FNU4)
